A KEGG organism pathway
Organism: Budorcas taxicolor (takin) (Eukaryotes > Animals > Mammals > Artiodactyla)
The steps and any description are KEGG's general ones. This genome's genes are matched to them by orthology.

## Interactions and regulation (reference wiring, genes placed by orthology)
Key: -> activation, -| inhibition, => induced expression, =| repressed expression, --- binding, -+- dissociation, ..> indirect effect, -/- lost interaction, ... state change.
EGF -> EGFR group (EGFR, PDGFRA, PDGFRB, KIT, INSR)
EGFR group -> GRB2; SHC1 group (SHC1, SHC2, SHC3, SHC4); GAB1/GAB2; PTPN11/128061515 [PTPN11]; PIK3CB group (PIK3CB, PIK3CD, PIK3CA, PIK3R3, PIK3R2, PIK3R1)
SHC1 group -> SOS2/SOS1
SOS2/SOS1 -> HRAS group (HRAS, KRAS, NRAS, MRAS, RRAS, RRAS2)
HRAS group -> RALGDS
RALGDS -> RALA/RALB
RALA/RALB -> PLD1/PLD2
PLD1/PLD2 -> Phosphatidate
Phosphatidate -> MTOR; SPHK2/SPHK1; RAF1; PIP5K1A/PIP5K1C/PIP5K1B
RAF1 -> MAP2K1/MAP2K2 (phosphorylation)
MAP2K1/MAP2K2 -> MAPK3/MAPK1 (phosphorylation)
SPHK2/SPHK1 -> Sphingosine 1-phosphate
PIP5K1A/PIP5K1C/PIP5K1B -> 1-Phosphatidyl-D-myo-inositol 4,5-bisphosphate
1-Phosphatidyl-D-myo-inositol 4,5-bisphosphate -> PLD1/PLD2
GRB2 -> SOS2/SOS1
PTPN11/128061515 [PTPN11] -> SOS2/SOS1
GAB1/GAB2 -> SOS2/SOS1
PIK3CB group -> Phosphatidylinositol-3,4,5-trisphosphate
Phosphatidylinositol-3,4,5-trisphosphate -> AKT3/AKT2/AKT1; ARF1/ARF6/128064660 [ARF1_2]; RHOA
AKT3/AKT2/AKT1 -| TSC1/TSC2 (phosphorylation)
TSC1/TSC2 -| RHEB
RHEB -> MTOR
RHOA -> PLD1/PLD2
ARF1/ARF6/128064660 [ARF1_2] -> PLD1/PLD2
PDGFA group (PDGFA, PDGFB, PDGFD, PDGFC) -> EGFR group
KITLG -> EGFR group
INS -> EGFR group
PLCG1/PLCG2 -> D-myo-Inositol 1,4,5-trisphosphate; Diacylglycerol
Diacylglycerol -> PRKCA
PRKCA -> PLD1/PLD2
F2 -> AGTR1 group (AGTR1, F2R, GRM1, GRM2, GRM3, GRM4, GRM5, GRM6, GRM7, GRM8, AVPR1A, AVPR1B, AVPR2, LPAR1, LPAR2, LPAR3, LPAR4, LPAR5, LPAR6, PTGFR, CXCR1, CXCR2)
AGTR1 group -> PLCB2 group (PLCB2, PLCB1, PLCB4, PLCB3) (indirect effect)
AGTR1 group -> GNA12; GNA13; GNAS/128058829 [GNAS]
GNA12 -> PTK2B
PTK2B -> RHOA
PLCB2 group -> Diacylglycerol
GNAS/128058829 [GNAS] -> ADCY1 group (ADCY1, ADCY2, ADCY3, ADCY4, ADCY5, ADCY6, ADCY7, ADCY8, ADCY9)
ADCY1 group -> 3',5'-Cyclic AMP
3',5'-Cyclic AMP -> RAPGEF3/RAPGEF4
RAPGEF3/RAPGEF4 -> RRAS/RRAS2
RRAS/RRAS2 -> PLD1/PLD2
GNA13 -> PIK3CG/PIK3R5/PIK3R6
PIK3CG/PIK3R5/PIK3R6 -> Phosphatidylinositol-3,4,5-trisphosphate
Phosphatidylinositol-3,4,5-trisphosphate -> CYTH3 group (CYTH3, CYTH4, CYTH2, CYTH1)
CYTH3 group -> ARF1/128064660 [ARF1_2]
ARF1/128064660 [ARF1_2] -> PLD1/PLD2
AGT -> AGTR1 group
FCER1A/MS4A2/FCER1G -> FYN; SYK
FYN -> GAB2 (phosphorylation)
GAB2 -> PIK3CB group
SYK -> GAB2 (phosphorylation)
AVP -> AGTR1 group
Prostaglandin F2alpha -> AGTR1 group
1-Acyl-sn-glycerol 3-phosphate -> AGTR1 group
L-Glutamate -> AGTR1 group
CXCL8 -> AGTR1 group

## Genes
PIP5K1A (128045470): phosphatidylinositol 4-phosphate 5-kinase type-1 alpha [K00889; EC 2.7.1.68]
PIP5K1C (128051310): phosphatidylinositol 4-phosphate 5-kinase type-1 gamma isoform X1 [K00889; EC 2.7.1.68]
PIP5K1B (128052473): phosphatidylinositol 4-phosphate 5-kinase type-1 beta [K00889; EC 2.7.1.68]
DGKD (128045735): diacylglycerol kinase delta [K00901; EC 2.7.1.107]
128045736: diacylglycerol kinase delta-like isoform X1 [K00901; EC 2.7.1.107]
DGKB (128046374): diacylglycerol kinase beta [K00901; EC 2.7.1.107]
DGKI (128046419): diacylglycerol kinase iota [K00901; EC 2.7.1.107]
DGKA (128047375): diacylglycerol kinase alpha isoform X1 [K00901; EC 2.7.1.107]
DGKQ (128049657): diacylglycerol kinase theta [K00901; EC 2.7.1.107]
DGKH (128057659): diacylglycerol kinase eta [K00901; EC 2.7.1.107]
DGKZ (128060328): diacylglycerol kinase zeta isoform X1 [K00901; EC 2.7.1.107]
DGKE (128065643): diacylglycerol kinase epsilon [K00901; EC 2.7.1.107]
DGKG (128065826): diacylglycerol kinase gamma [K00901; EC 2.7.1.107]
DGKK (128069568): diacylglycerol kinase kappa [K00901; EC 2.7.1.107]
PIK3CB (128045803): phosphatidylinositol 4,5-bisphosphate 3-kinase catalytic subunit beta isoform [K00922; EC 2.7.1.153]
PIK3CD (128061813): phosphatidylinositol 4,5-bisphosphate 3-kinase catalytic subunit delta isoform isoform X1 [K00922; EC 2.7.1.153]
PIK3CA (128068699): phosphatidylinositol 4,5-bisphosphate 3-kinase catalytic subunit alpha isoform [K00922; EC 2.7.1.153]
PLPP3 (128044430): phospholipid phosphatase 3 [K01080; EC 3.1.3.4, 3.1.3.113, 3.1.3.114, 3.1.3.115]
PLPP2 (128051321): phospholipid phosphatase 2 [K01080; EC 3.1.3.4, 3.1.3.113, 3.1.3.114, 3.1.3.115]
PLPP1 (128065947): phospholipid phosphatase 1 isoform X1 [K01080; EC 3.1.3.4, 3.1.3.113, 3.1.3.114, 3.1.3.115]
PLD1 (128046524): phospholipase D1 [K01115; EC 3.1.4.4]
PLD2 (128064731): phospholipase D2 isoform X1 [K01115; EC 3.1.4.4]
PLCG1 (128058189): 1-phosphatidylinositol 4,5-bisphosphate phosphodiesterase gamma-1 isoform X1 [K01116; EC 3.1.4.11]
F2 (128060803): prothrombin [K01313; EC 3.4.21.5]
DNM1 (128056837): dynamin-1 [K01528; EC 3.6.5.5]
DNM3 (128061893): dynamin-3 [K01528; EC 3.6.5.5]
PIK3R3 (128044474): phosphatidylinositol 3-kinase regulatory subunit gamma [K02649]
PIK3R2 (128050540): phosphatidylinositol 3-kinase regulatory subunit beta [K02649]
PIK3R1 (128066235): phosphatidylinositol 3-kinase regulatory subunit alpha [K02649]
PRKCA (128065393): protein kinase C alpha type isoform X1 [K02677; EC 2.7.11.13]
HRAS (128068689): GTPase HRas isoform X1 [K02833]
SOS2 (128053892): son of sevenless homolog 2 [K03099]
SOS1 (128055374): son of sevenless homolog 1 [K03099]
F2R (128054190): proteinase-activated receptor 1 [K03914]
AGTR1 (128048751): type-1 angiotensin II receptor [K04166]
CXCR1 (128043368): C-X-C chemokine receptor type 1 [K04175]
AVPR1A (128048640): vasopressin V1a receptor [K04226]
AVPR1B (128061700): vasopressin V1b receptor [K04227]
AVPR2 (128070527): arginine vasopressin receptor 2 [K04228]
PTGFR (128045516): prostaglandin F2-alpha receptor [K04262]
LPAR6 (128057542): lysophosphatidic acid receptor 6 [K04273]
LPAR4 (128070397): lysophosphatidic acid receptor 4 [K04275]
LPAR1 (128052575): lysophosphatidic acid receptor 1 [K04289]
LPAR2 (128051634): lysophosphatidic acid receptor 2 [K04291]
LPAR3 (128044777): lysophosphatidic acid receptor 3 [K04294]
GNA12 (128064366): guanine nucleotide-binding protein subunit alpha-12 [K04346]
RAPGEF4 (128043585): rap guanine nucleotide exchange factor 4 [K04351]
EGF (128050008): LOW QUALITY PROTEIN: pro-epidermal growth factor [K04357]
PDGFA (128065733): platelet-derived growth factor subunit A isoform X1 [K04359]
EGFR (128051614): epidermal growth factor receptor isoform X1 [K04361; EC 2.7.10.1]
PDGFRA (128049579): platelet-derived growth factor receptor alpha [K04363; EC 2.7.10.1]
GRB2 (128064562): growth factor receptor-bound protein 2 [K04364]
RAF1 (128043403): RAF proto-oncogene serine/threonine-protein kinase isoform X1 [K04366; EC 2.7.11.1]
MAP2K1 (128054045): dual specificity mitogen-activated protein kinase kinase 1 [K04368; EC 2.7.12.2]
MAP2K2 (128050664): dual specificity mitogen-activated protein kinase kinase 2 [K04369; EC 2.7.12.2]
MAPK3 (128043958): mitogen-activated protein kinase 3 [K04371; EC 2.7.11.24]
MAPK1 (128062160): mitogen-activated protein kinase 1 [K04371; EC 2.7.11.24]
AKT3 (128061491): RAC-gamma serine/threonine-protein kinase [K04456; EC 2.7.11.1]
AKT2 (128063870): RAC-beta serine/threonine-protein kinase [K04456; EC 2.7.11.1]
AKT1 (128067048): RAC-alpha serine/threonine-protein kinase [K04456; EC 2.7.11.1]
RHOA (128044567): transforming protein RhoA [K04513]
INS (128069208): insulin [K04526]
INSR (128050313): insulin receptor isoform X1 [K04527; EC 2.7.10.1]
GRM1 (128053357): metabotropic glutamate receptor 1 [K04603]
GRM5 (128068942): metabotropic glutamate receptor 5 [K04604]
GRM2 (128051475): metabotropic glutamate receptor 2 [K04605]
GRM3 (128046798): metabotropic glutamate receptor 3 [K04606]
GRM4 (128056159): metabotropic glutamate receptor 4 [K04607]
GRM6 (128050369): metabotropic glutamate receptor 6 [K04608]
GRM7 (128045086): metabotropic glutamate receptor 7 [K04609]
GRM8 (128046545): metabotropic glutamate receptor 8 [K04610]
GNAS (128058250): guanine nucleotide-binding protein G(s) subunit alpha isoforms XLas [K04632]
128058829: guanine nucleotide-binding protein G(s) subunit alpha [K04632]
GNA13 (128064617): guanine nucleotide-binding protein subunit alpha-13 [K04639]
SPHK2 (128062979): sphingosine kinase 2 [K04718; EC 2.7.1.91]
SPHK1 (128064567): sphingosine kinase 1 [K04718; EC 2.7.1.91]
CXCR2 (128043506): C-X-C chemokine receptor type 2 [K05050]
PDGFRB (128050429): platelet-derived growth factor receptor beta isoform X1 [K05089; EC 2.7.10.1]
KIT (128049641): mast/stem cell growth factor receptor Kit [K05091; EC 2.7.10.1]
AVP (128058690): arginine vasopressin [K05242]
PDGFD (128060743): platelet-derived growth factor D [K05450]
PDGFC (128062428): platelet-derived growth factor C [K05450]
KITLG (128048430): kit ligand [K05461]
FYN (128053552): tyrosine-protein kinase Fyn isoform X1 [K05703; EC 2.7.10.2]
SYK (128052376): tyrosine-protein kinase SYK [K05855; EC 2.7.10.2]
PLCB2 (128054050): 1-phosphatidylinositol 4,5-bisphosphate phosphodiesterase beta-2 [K05858; EC 3.1.4.11]
PLCB1 (128058011): 1-phosphatidylinositol 4,5-bisphosphate phosphodiesterase beta-1 [K05858; EC 3.1.4.11]
PLCB4 (128058303): 1-phosphatidylinositol 4,5-bisphosphate phosphodiesterase beta-4 [K05858; EC 3.1.4.11]
PLCB3 (128068545): 1-phosphatidylinositol 4,5-bisphosphate phosphodiesterase beta-3 [K05858; EC 3.1.4.11]
PLCG2 (128063111): 1-phosphatidylinositol 4,5-bisphosphate phosphodiesterase gamma-2 [K05859; EC 3.1.4.11]
PTK2B (128052409): protein-tyrosine kinase 2-beta isoform X1 [K05871; EC 2.7.10.2]
SHC1 (128044445): SHC-transforming protein 1 isoform X1 [K06279]
MTOR (128061687): serine/threonine-protein kinase mTOR [K07203; EC 2.7.11.1]
TSC1 (128056632): hamartin isoform X1 [K07206]
TSC2 (128043920): tuberin isoform X1 [K07207]
RHEB (128046520): GTP-binding protein Rheb [K07208]
128061515: tyrosine-protein phosphatase non-receptor type 11-like isoform X1 [K07293; EC 3.1.3.48]
PTPN11 (128062064): tyrosine-protein phosphatase non-receptor type 11 isoform X1 [K07293; EC 3.1.3.48]
KRAS (128047937): GTPase KRas [K07827]
NRAS (128044537): GTPase NRas [K07828]
RRAS (128063078): ras-related protein R-Ras [K07829]
RRAS2 (128060054): ras-related protein R-Ras2 [K07830]
MRAS (128044902): ras-related protein M-Ras [K07831]
RALA (128046606): ras-related protein Ral-A [K07834]
RALB (128064111): ras-related protein Ral-B [K07835]
ARF1 (128051338): ADP-ribosylation factor 1 [K07937]
128064660: ADP-ribosylation factor 2 [K07937]
ARF6 (128053987): ADP-ribosylation factor 6 [K07941]
FCER1G (128045341): high affinity immunoglobulin epsilon receptor subunit gamma [K07983]
RAPGEF3 (128049033): rap guanine nucleotide exchange factor 3 [K08014]
ADCY1 (128046764): adenylate cyclase type 1 [K08041; EC 4.6.1.1]
ADCY2 (128066123): adenylate cyclase type 2 [K08042; EC 4.6.1.1]
ADCY3 (128056879): adenylate cyclase type 3 [K08043; EC 4.6.1.1]
ADCY4 (128053854): adenylate cyclase type 4 isoform X1 [K08044; EC 4.6.1.1]
ADCY5 (128067499): adenylate cyclase type 5 [K08045; EC 4.6.1.1]
ADCY6 (128047362): adenylate cyclase type 6 isoform X1 [K08046; EC 4.6.1.1]
ADCY7 (128063240): adenylate cyclase type 7 [K08047; EC 4.6.1.1]
ADCY8 (128059256): adenylate cyclase type 8 [K08048; EC 4.6.1.1]
ADCY9 (128043555): adenylate cyclase type 9 [K08049; EC 4.6.1.1]
FCER1A (128045685): high affinity immunoglobulin epsilon receptor subunit alpha [K08089]
MS4A2 (128060975): high affinity immunoglobulin epsilon receptor subunit beta [K08090]
GAB2 (128068791): GRB2-associated-binding protein 2 [K08091]
LPAR5 (128048822): lysophosphatidic acid receptor 5 [K08390]
RALGDS (128055089): ral guanine nucleotide dissociation stimulator [K08732]
GAB1 (128062226): GRB2-associated-binding protein 1 [K09593]
AGT (128048317): angiotensinogen [K09821]
CXCL8 (128049958): interleukin-8 [K10030]
AGPAT1 (128055444): 1-acyl-sn-glycerol-3-phosphate acyltransferase alpha isoform X1 [K13509; EC 2.3.1.51]
AGPAT2 (128056108): 1-acyl-sn-glycerol-3-phosphate acyltransferase beta [K13509; EC 2.3.1.51]
AGPAT3 (128051047): 1-acyl-sn-glycerol-3-phosphate acyltransferase gamma [K13523; EC 2.3.1.51, 2.3.1.-]
AGPAT4 (128053413): 1-acyl-sn-glycerol-3-phosphate acyltransferase delta [K13523; EC 2.3.1.51, 2.3.1.-]
PLA2G4D (128053914): cytosolic phospholipase A2 delta [K16342; EC 3.1.1.4]
PLA2G4E (128053916): cytosolic phospholipase A2 epsilon [K16342; EC 3.1.1.4]
PLA2G4F (128053917): cytosolic phospholipase A2 zeta [K16342; EC 3.1.1.4]
PLA2G4B (128054024): cytosolic phospholipase A2 beta [K16342; EC 3.1.1.4]
PLA2G4A (128061302): cytosolic phospholipase A2 [K16342; EC 3.1.1.4]
PDGFB (128047817): platelet-derived growth factor subunit B [K17386]
SHC2 (128051196): SHC-transforming protein 2 [K17447]
SHC3 (128052614): SHC-transforming protein 3 [K17448]
SHC4 (128054009): SHC-transforming protein 4 [K17449]
CYTH3 (128043466): cytohesin-3 isoform X1 [K18441]
CYTH4 (128047768): cytohesin-4 [K18441]
CYTH2 (128062957): cytohesin-2 [K18441]
CYTH1 (128065356): cytohesin-1 isoform X1 [K18441]
AGPAT5 (128068289): 1-acyl-sn-glycerol-3-phosphate acyltransferase epsilon [K19007; EC 2.3.1.51]
PIK3CG (128046735): phosphatidylinositol 4,5-bisphosphate 3-kinase catalytic subunit gamma isoform [K21289; EC 2.7.1.153]
PIK3R5 (128065234): phosphoinositide 3-kinase regulatory subunit 5 [K21290]
PIK3R6 (128065366): phosphoinositide 3-kinase regulatory subunit 6 [K21290]
DNM2 (128051237): dynamin-2 isoform X1 [K23484; EC 3.6.5.5]

Name of this pathway: Phospholipase D signaling pathway - Budorcas taxicolor (takin)
KEGG pathway btax04072
Class: Environmental Information Processing > Signal transduction
